# Histidine metabolism - Desulfosudis oleivorans
KEGG pathway dol00340
Organism: Desulfosudis oleivorans (Prokaryotes > Bacteria > Thermodesulfobacteriota > Desulfosudis)
The steps and any description are KEGG's general ones. This genome's genes are matched to them by orthology.
Class: Metabolism > Amino acid metabolism

Histidine biosynthesis, PRPP => histidine (module M00026, partly present):
Step 1: 5-Phospho-alpha-D-ribose 1-diphosphate <=> 1-(5-Phospho-D-ribosyl)-ATP. 1-(5-Phospho-D-ribosyl)-ATP + Diphosphate <=> ATP + 5-Phospho-alpha-D-ribose 1-diphosphate (R01071, EC 2.4.2.17). Catalysed by ATP phosphoribosyltransferase: Dole_1118.
Step 2: 1-(5-Phospho-D-ribosyl)-ATP => Phosphoribosyl-AMP. Reaction R04035. No gene is listed for this step.
Step 3: Phosphoribosyl-AMP => 5-(5-Phospho-D-ribosylaminoformimino)-1-(5-phosphoribosyl)-imidazole-4-carboxamide. Phosphoribosyl-AMP + H2O <=> 5-(5-Phospho-D-ribosylaminoformimino)-1-(5-phosphoribosyl)-imidazole-4-carboxamide (R04037, EC 3.5.4.19). Catalysed by phosphoribosyl-AMP cyclohydrolase: Dole_1119.
Step 4: 5-(5-Phospho-D-ribosylaminoformimino)-1-(5-phosphoribosyl)-imidazole-4-carboxamide <=> N-(5'-Phospho-D-1'-ribulosylformimino)-5-amino-1-(5''-phospho-D-ribosyl)-4-imidazolecarboxamide (R04640, EC 5.3.1.16). Catalysed by phosphoribosylformimino-5-aminoimidazole carboxamide ribotide isomerase: Dole_2154.
Step 5: N-(5'-Phospho-D-1'-ribulosylformimino)-5-amino-1-(5''-phospho-D-ribosyl)-4-imidazolecarboxamide => D-erythro-1-(Imidazol-4-yl)glycerol 3-phosphate. N-(5'-Phospho-D-1'-ribulosylformimino)-5-amino-1-(5''-phospho-D-ribosyl)-4-imidazolecarboxamide + L-Glutamine <=> D-erythro-1-(Imidazol-4-yl)glycerol 3-phosphate + 1-(5'-Phosphoribosyl)-5-amino-4-imidazolecarboxamide + L-Glutamate (R04558, EC 4.3.2.10). Catalysed by imidazole glycerol-phosphate synthase subunit HisF: Dole_0783, Dole_2351; imidazole glycerol-phosphate synthase subunit HisH: Dole_0782.
Step 6: D-erythro-1-(Imidazol-4-yl)glycerol 3-phosphate => 3-(Imidazol-4-yl)-2-oxopropyl phosphate. D-erythro-1-(Imidazol-4-yl)glycerol 3-phosphate <=> 3-(Imidazol-4-yl)-2-oxopropyl phosphate + H2O (R03457, EC 4.2.1.19). Catalysed by imidazoleglycerol-phosphate dehydratase: Dole_2155.
Step 7: 3-(Imidazol-4-yl)-2-oxopropyl phosphate <=> L-Histidinol phosphate. L-Histidinol phosphate + 2-Oxoglutarate <=> 3-(Imidazol-4-yl)-2-oxopropyl phosphate + L-Glutamate (R03243, EC 2.6.1.9). Catalysed by histidinol-phosphate aminotransferase: Dole_1983.
Step 8: L-Histidinol phosphate => L-Histidinol. Reaction R03013. No gene is listed for this step.
Step 9: L-Histidinol => L-Histidinal. L-Histidinol + NAD+ <=> L-Histidinal + NADH + H+ (R03012, EC 1.1.1.23). Catalysed by histidinol dehydrogenase: Dole_3222.
Step 10: L-Histidinal => L-Histidine. L-Histidinal + H2O + NAD+ <=> L-Histidine + NADH + H+ (R01163, EC 1.1.1.23). Catalysed by histidinol dehydrogenase: Dole_3222.

Further reactions:
  L-Glutamate + L-Cysteine => gamma-L-Glutamyl-L-cysteine. ATP + L-Glutamate + L-Cysteine <=> ADP + Orthophosphate + gamma-L-Glutamyl-L-cysteine (R00894, EC 6.3.2.2). Catalysed by glutamate---cysteine ligase: Dole_1463.
  N-Methylhistamine => Methylimidazole acetaldehyde. N-Methylhistamine + H2O + Oxygen <=> Methylimidazole acetaldehyde + Ammonia + Hydrogen peroxide (R04674, EC 1.4.3.4). Catalysed by monoamine oxidase: Dole_0266.
